glycolipid desaturation

Organism: Eucalyptus grandis
Source: EgrandisCyc enzyme list, placed on PMN pathways by enzyme name (computationally predicted pathway/genome database)

Identifier: PWY-782
Synonyms: fatty acid desaturation; polyunsaturated glycolipid biosynthesis
Pathway class: Glycolipid Biosynthesis
Linked pathways: 1-18:2-2-18:2-monogalactosyldiacylglycerol -> galactolipid biosynthesis I; 1-16:0-2-18:2-digalactosyldiacylglycerol -> galactolipid biosynthesis I; 1-18:1-2-16:0-digalactosyldiacylglycerol -> galactolipid biosynthesis I; 1-18:2-2-18:2-digalactosyldiacylglycerol -> galactolipid biosynthesis I; 1-18:1-2-16:0-monogalactosyldiacylglycerol -> galactolipid biosynthesis I
Evidence in the reference record: computational

Summary (from the reference record of this pathway):
Fatty acids constitute a major component of plant membranes in the form of glycerolipids, mainly phosphoglycerolipids and glycosylglycerolipids. The majority of them have C16 or C18 carbon chains and are attached to the sn-1 and sn-2 positions of the glycerol backbone. In Arabidopsis, the major fatty acids are C16:0, C16:1, C16:2, C16:3, C18:1, C18:2, and C18:3. Unsaturated fatty acids are significant to membrane functions such as photosynthesis and cold tolerance. C16:3 and C18:3 together make up more than 90% of the fatty acid content of monogalactosyldiacylglycerol (MGDG), a major glycosylglycerolipid of leaf chloroplast membranes. C18:1 is desaturated from C18:0 in the form of stearoyl-ACP (oleate biosynthesis I (plants)) and is subsequently incorporated into glycerolipids. The rest of the unsaturated fatty acids, C16:1, C16:2, C16:3, C18:2 and C18:3, on the other hand, are desaturated from C16:0 or C18:1 after C16:0 and C18:1 are incorporated into glycerolipids. These latter desaturation processes are catalyzed by membrane-bound fatty acid desaturases, and occur in chloroplasts and ER. Fatty acid desaturation is best studied in Arabidopsis using desaturase mutants. The depicted glycosylglyceride desaturation pathway illustrates the biosynthesis of 18:3-16:3-MGDG and 18:3-18:3-DGDG, the two most abundant glycosylglycerolipid found in chloroplast membranes. It is noteworthy that desaturation occurs on both sn-1 and sn-2 acyl chains, and that the order of the desaturation steps on one chain versus the other is not known. Here, all the possible steps are presented.

Reactions in order:
1. 1-18:1-2-16:0-monogalactosyldiacylglycerol + dioxygen + 2 reduced ferredoxin [iron-sulfur] cluster + 2 H+ => 1-18:2-2-16:0-monogalactosyldiacylglycerol + 2 H2O + 2 oxidized ferredoxin [iron-sulfur] cluster (EC 1.14.19.23; RXN-8294)
   no enzyme is linked to this step in the database
2. 1-18:2-2-16:0-monogalactosyldiacylglycerol + dioxygen + 2 reduced ferredoxin [iron-sulfur] cluster + 2 H+ => 1-18:3-2-16:0-monogalactosyldiacylglycerol + 2 H2O + 2 oxidized ferredoxin [iron-sulfur] cluster (EC 1.14.19.35; RXN-8295)
   no enzyme is linked to this step in the database
3. 1-18:3-2-16:0-monogalactosyldiacylglycerol + dioxygen + 2 reduced ferredoxin [iron-sulfur] cluster + 2 H+ => 1-18:3-2-16:1-monogalactosyldiacylglycerol + 2 H2O + 2 oxidized ferredoxin [iron-sulfur] cluster (EC 1.14.19.42; RXN-8307)
   enzyme: 1-18:3-2-16:0-monogalactosyldiacylglycerol desaturase, encoded by Eucgr.J03065
4. 1-18:2-2-16:0-monogalactosyldiacylglycerol + dioxygen + 2 reduced ferredoxin [iron-sulfur] cluster + 2 H+ => 1-18:2-2-16:1-monogalactosyldiacylglycerol + 2 H2O + 2 oxidized ferredoxin [iron-sulfur] cluster (EC 1.14.19.42; RXN-8304)
   enzyme: 1-18:2-2-16:0-monogalactosyldiacylglycerol desaturase, encoded by Eucgr.J03065
   follows step 1
5. 1-18:1-2-16:0-monogalactosyldiacylglycerol + dioxygen + 2 reduced ferredoxin [iron-sulfur] cluster + 2 H+ => 1-18:1-2-16:1-monogalactosyldiacylglycerol + 2 H2O + 2 oxidized ferredoxin [iron-sulfur] cluster (EC 1.14.19.42; RXN-1728)
   enzyme: 1-18:1-2-16:0-monogalactosyldiacylglycerol desaturase, encoded by Eucgr.J03065
6. 1-18:1-2-16:1-monogalactosyldiacylglycerol + dioxygen + 2 reduced ferredoxin [iron-sulfur] cluster + 2 H+ => 1-18:2-2-16:1-monogalactosyldiacylglycerol + 2 H2O + 2 oxidized ferredoxin [iron-sulfur] cluster (EC 1.14.19.23; RXN-8296)
   no enzyme is linked to this step in the database
7. 1-18:2-2-16:1-monogalactosyldiacylglycerol + dioxygen + 2 reduced ferredoxin [iron-sulfur] cluster + 2 H+ => 1-18:3-2-16:1-monogalactosyldiacylglycerol + 2 H2O + 2 oxidized ferredoxin [iron-sulfur] cluster (EC 1.14.19.35; RXN-8297)
   no enzyme is linked to this step in the database
   follows step 4
8. 1-18:3-2-16:1-monogalactosyldiacylglycerol + dioxygen + 2 reduced ferredoxin [iron-sulfur] cluster + 2 H+ => 1-18:3-2-16:2-monogalactosyldiacylglycerol + 2 H2O + 2 oxidized ferredoxin [iron-sulfur] cluster (EC 1.14.19.23; RXN-8308)
   no enzyme is linked to this step in the database
   follows step 3
9. 1-18:1-2-16:1-monogalactosyldiacylglycerol + dioxygen + 2 reduced ferredoxin [iron-sulfur] cluster + 2 H+ => 1-18:1-2-16:2-monogalactosyldiacylglycerol + 2 H2O + 2 oxidized ferredoxin [iron-sulfur] cluster (EC 1.14.19.23; RXN-8302)
   no enzyme is linked to this step in the database
   follows step 5
10. 1-18:1-2-16:2-monogalactosyldiacylglycerol + dioxygen + 2 reduced ferredoxin [iron-sulfur] cluster + 2 H+ => 1-18:2-2-16:2-monogalactosyldiacylglycerol + 2 H2O + 2 oxidized ferredoxin [iron-sulfur] cluster (EC 1.14.19.23; RXN-8298)
   no enzyme is linked to this step in the database
11. 1-18:2-2-16:2-monogalactosyldiacylglycerol + dioxygen + 2 reduced ferredoxin [iron-sulfur] cluster + 2 H+ => 1-18:3-2-16:2-monogalactosyldiacylglycerol + 2 H2O + 2 oxidized ferredoxin [iron-sulfur] cluster (EC 1.14.19.35; RXN-8299)
   no enzyme is linked to this step in the database
12. 1-18:3-2-16:2-monogalactosyldiacylglycerol + dioxygen + 2 reduced ferredoxin [iron-sulfur] cluster + 2 H+ => 1-18:3-2-16:3-monogalactosyldiacylglycerol + 2 H2O + 2 oxidized ferredoxin [iron-sulfur] cluster (EC 1.14.19.35; RXN-8309)
   no enzyme is linked to this step in the database
   follows step 8
13. 1-18:1-2-16:2-monogalactosyldiacylglycerol + dioxygen + 2 reduced ferredoxin [iron-sulfur] cluster + 2 H+ => 1-18:1-2-16:3-monogalactosyldiacylglycerol + 2 H2O + 2 oxidized ferredoxin [iron-sulfur] cluster (EC 1.14.19.35; RXN-8303)
   no enzyme is linked to this step in the database
   follows step 9
14. 1-18:1-2-16:3-monogalactosyldiacylglycerol + dioxygen + 2 reduced ferredoxin [iron-sulfur] cluster + 2 H+ => 1-18:2-2-16:3-monogalactosyldiacylglycerol + 2 H2O + 2 oxidized ferredoxin [iron-sulfur] cluster (EC 1.14.19.23; RXN-8300)
   no enzyme is linked to this step in the database
15. 1-18:2-2-16:1-monogalactosyldiacylglycerol + dioxygen + 2 reduced ferredoxin [iron-sulfur] cluster + 2 H+ => 1-18:2-2-16:2-monogalactosyldiacylglycerol + 2 H2O + 2 oxidized ferredoxin [iron-sulfur] cluster (EC 1.14.19.23; RXN-8305)
   no enzyme is linked to this step in the database
   follows step 4
16. 1-18:2-2-16:2-monogalactosyldiacylglycerol + dioxygen + 2 reduced ferredoxin [iron-sulfur] cluster + 2 H+ => 1-18:2-2-16:3-monogalactosyldiacylglycerol + 2 H2O + 2 oxidized ferredoxin [iron-sulfur] cluster (EC 1.14.19.35; RXN-8306)
   no enzyme is linked to this step in the database
   follows step 10
17. 1-18:2-2-16:3-monogalactosyldiacylglycerol + dioxygen + 2 reduced ferredoxin [iron-sulfur] cluster + 2 H+ => 1-18:3-2-16:3-monogalactosyldiacylglycerol + 2 H2O + 2 oxidized ferredoxin [iron-sulfur] cluster (EC 1.14.19.35; RXN-8301)
   no enzyme is linked to this step in the database
   follows step 14
18. 1-18:2-2-18:2-monogalactosyldiacylglycerol + dioxygen + 2 reduced ferredoxin [iron-sulfur] cluster + 2 H+ => 1-18:3-2-18:2-monogalactosyldiacylglycerol + 2 H2O + 2 oxidized ferredoxin [iron-sulfur] cluster (EC 1.14.19.35; RXN-8366)
   no enzyme is linked to this step in the database
19. 1-18:3-2-18:2-monogalactosyldiacylglycerol + dioxygen + 2 reduced ferredoxin [iron-sulfur] cluster + 2 H+ => 1-18:3-2-18:3-monogalactosyldiacylglycerol + 2 H2O + 2 oxidized ferredoxin [iron-sulfur] cluster (EC 1.14.99.35; RXN-8369)
   no enzyme is linked to this step in the database
20. 1-18:2-2-18:2-monogalactosyldiacylglycerol + dioxygen + 2 reduced ferredoxin [iron-sulfur] cluster + 2 H+ => 1-18:2-2-18:3-monogalactosyldiacylglycerol + 2 H2O + 2 oxidized ferredoxin [iron-sulfur] cluster (EC 1.14.19.35; RXN-8367)
   no enzyme is linked to this step in the database
21. 1-18:2-2-18:3-monogalactosyldiacylglycerol + dioxygen + 2 reduced ferredoxin [iron-sulfur] cluster + 2 H+ => 1-18:3-2-18:3-monogalactosyldiacylglycerol + 2 H2O + 2 oxidized ferredoxin [iron-sulfur] cluster (EC 1.14.19.35; RXN-8368)
   no enzyme is linked to this step in the database
22. 1-18:1-2-16:0-digalactosyldiacylglycerol + dioxygen + 2 reduced ferredoxin [iron-sulfur] cluster + 2 H+ => 1-18:2-2-16:0-digalactosyldiacylglycerol + 2 H2O + 2 oxidized ferredoxin [iron-sulfur] cluster (EC 1.14.19.23; RXN-8363)
   no enzyme is linked to this step in the database
23. 1-18:2-2-16:0-digalactosyldiacylglycerol + dioxygen + a reduced two electron carrier => 1-18:3-2-16:0-digalactosyldiacylglycerol + 2 H2O + an oxidized electron carrier (EC 1.14.19.35; RXN-8364)
   no enzyme is linked to this step in the database
24. 1-18:2-2-18:2-digalactosyldiacylglycerol + dioxygen + 2 reduced ferredoxin [iron-sulfur] cluster + 2 H+ => 1-18:2-2-18:3-digalactosyldiacylglycerol + 2 H2O + 2 oxidized ferredoxin [iron-sulfur] cluster (EC 1.14.19.35; RXN-8313)
   no enzyme is linked to this step in the database
25. 1-18:2-2-18:3-digalactosyldiacylglycerol + dioxygen + 2 reduced ferredoxin [iron-sulfur] cluster + 2 H+ => 1-18:3-2-18:3-digalactosyldiacylglycerol + 2 H2O + 2 oxidized ferredoxin [iron-sulfur] cluster (EC 1.14.19.35; RXN-8314)
   no enzyme is linked to this step in the database
26. 1-18:2-2-18:2-digalactosyldiacylglycerol + dioxygen + 2 reduced ferredoxin [iron-sulfur] cluster + 2 H+ => 1-18:3-2-18:2-digalactosyldiacylglycerol + 2 H2O + 2 oxidized ferredoxin [iron-sulfur] cluster (EC 1.14.19.35; RXN-8310)
   no enzyme is linked to this step in the database
27. 1-18:3-2-18:2-digalactosyldiacylglycerol + dioxygen + 2 reduced ferredoxin [iron-sulfur] cluster + 2 H+ => 1-18:3-2-18:3-digalactosyldiacylglycerol + 2 H2O + 2 oxidized ferredoxin [iron-sulfur] cluster (EC 1.14.19.35; RXN-8311)
   no enzyme is linked to this step in the database
28. 1-16:0-2-18:2-digalactosyldiacylglycerol + dioxygen + 2 reduced ferredoxin [iron-sulfur] cluster + 2 H+ => 1-16:0-2-18:3-digalactosyldiacylglycerol + 2 H2O + 2 oxidized ferredoxin [iron-sulfur] cluster (EC 1.14.19.35; RXN-8365)
   no enzyme is linked to this step in the database

Genes (1): Eucgr.J03065
